Malonyl-CoA biosynthesis in Bacillus tequilensis

Class: Lipid metabolism. Proteins placed by automatic annotation (unreviewed entries).

Sub-pathway: malonyl-CoA from acetyl-CoA
Step 1 of 1: biotin carboxylase (EC 6.3.4.14). Genes: accC (G4P54_12745, A0A6H0WKE3)
  N(6)-biotinyl-L-lysyl-[protein] + hydrogencarbonate + ATP = N(6)-carboxybiotinyl-L-lysyl-[protein] + ADP + phosphate + H(+) [RHEA:13501]
Step 1 of 1: acetyl-CoA carboxytransferase (EC 2.1.3.15). Genes: accA (G4P54_14875, A0A6H0WK96), accD (G4P54_14880, A0A6H0WNW1)
  N(6)-carboxybiotinyl-L-lysyl-[protein] + acetyl-CoA = N(6)-biotinyl-L-lysyl-[protein] + malonyl-CoA [RHEA:54728]
